EMBL GEMs Phaeodactylibacter xiamenensis KD52: 4 hydroxyphenylacetate catabolism
Organism: Phaeodactylibacter xiamenensis KD52
7 reactions and 2 genes.
The model file names no subsystems; reactions are grouped by the subsystem or pathway that their identifiers have in BiGG, VMH, KEGG or MetaCyc, so a group may be only a fragment of its pathway.

- Flavin adenine dinucleotide reduced + O2 + 4-Hydroxyphenylacetate => Flavin adenine dinucleotide oxidized + H2O + 3-4-Dihydroxyphenylacetate in the cytosol. 4 hydroxyphenylacetate 3 monooxygenase FADH2 (EC 1.14.14.9), no gene assigned.
- O2 + 3-4-Dihydroxyphenylacetate => H+ + 2-Hydroxy-5-carboxymethylmuconate-Semialdehyde in the cytosol. 3 4 dihydroxyphenylacetate 2 3 dioxygenase (EC 1.13.11.15), no gene assigned.
- H2O + Nicotinamide adenine dinucleotide + 2-Hydroxy-5-carboxymethylmuconate-Semialdehyde => 2 H+ + Nicotinamide adenine dinucleotide - reduced + 5-Carboxymethyl-2-hydroxymuconate in the cytosol. 4 carboxy 2 hydroxymuconate 6 semialdehyde dehydrogenase (EC 1.2.1.60), encoded by WP_044217448.1.
- 5-Carboxymethyl-2-hydroxymuconate => 5-Carboxy-2-oxohept-3-enedioate in the cytosol. 5 carboxymethyl 2 hydroxymuconate delta isomerase (EC 5.3.3.10), no gene assigned.
- H+ + 5-Carboxy-2-oxohept-3-enedioate => CO2 + 2-Hydroxyhepta-2-4-dienedioate in the cytosol. 5 carboxy 2 oxohept 3 enedioate decarboxylation, encoded by WP_044219005.1.
- H2O + 2-Hydroxyhepta-2-4-dienedioate => 4-Hydroxy-2-ketopimelate in the cytosol. 2hh24dd hydratase, no gene assigned.
- 4-Hydroxy-2-ketopimelate => Pyruvate + Succinic semialdehyde in the cytosol. 4h2kpi Lyase (EC 4.1.2.52), no gene assigned.